Phospholipid metabolism in Flaviflexus salsibiostraticola

Class: Lipid metabolism. Proteins placed by automatic annotation (unreviewed entries).

Other members. Genes: pgsA (EJO69_00340, A0A3Q8WS08), EJO69_00985 (A0A3Q8WTQ4)
